Pathway: Chloroalkane and chloroalkene degradation - Streptomyces incarnatus
KEGG pathway sinn00625
Organism: Streptomyces incarnatus (Prokaryotes > Bacteria > Actinomycetota > Streptomyces)
The steps and any description are KEGG's general ones. This genome's genes are matched to them by orthology.
Class: Metabolism > Xenobiotics biodegradation and metabolism

Reactions:
- Formaldehyde => Formate. Formaldehyde + NAD+ + H2O <=> Formate + NADH + H+ (R00604, EC 1.2.1.46). Catalysed by glutathione-independent formaldehyde dehydrogenase: ABB07_32235.
- Chloroacetaldehyde => Chloroacetic acid. Chloroacetaldehyde + NAD+ + H2O <=> Chloroacetic acid + NADH + H+ (R05286, EC 1.2.1.3). Catalysed by aldehyde dehydrogenase (NAD+): ABB07_14390, ABB07_17185, ABB07_26725, ABB07_30080, ABB07_34795, ABB07_37995.
- trans-3-Chloro-2-propene-1-ol => trans-3-Chloroallyl aldehyde. trans-3-Chloro-2-propene-1-ol + NAD+ <=> trans-3-Chloroallyl aldehyde + NADH + H+ (R05233, EC 1.1.1.1). Catalysed by S-(hydroxymethyl)glutathione dehydrogenase / alcohol dehydrogenase: ABB07_26845, ABB07_30085; alcohol dehydrogenase, propanol-preferring: ABB07_24405, ABB07_34915.
- trans-3-Chloroallyl aldehyde => trans-3-Chloroacrylic acid. trans-3-Chloroallyl aldehyde + H2O <=> trans-3-Chloroacrylic acid + 2 H+ (R05237, EC 1.2.1.3). Catalysed by aldehyde dehydrogenase (NAD+): ABB07_14390, ABB07_17185, ABB07_26725, ABB07_30080, ABB07_34795, ABB07_37995.
- cis-3-Chloro-2-propene-1-ol => cis-3-Chloroallyl aldehyde. cis-3-Chloro-2-propene-1-ol + NAD+ <=> cis-3-Chloroallyl aldehyde + NADH + H+ (R05234, EC 1.1.1.1). Catalysed by S-(hydroxymethyl)glutathione dehydrogenase / alcohol dehydrogenase: ABB07_26845, ABB07_30085; alcohol dehydrogenase, propanol-preferring: ABB07_24405, ABB07_34915.
- cis-3-Chloroallyl aldehyde => cis-3-Chloroacrylic acid. cis-3-Chloroallyl aldehyde + H2O <=> cis-3-Chloroacrylic acid + 2 H+ (R05238, EC 1.2.1.3). Catalysed by aldehyde dehydrogenase (NAD+): ABB07_14390, ABB07_17185, ABB07_26725, ABB07_30080, ABB07_34795, ABB07_37995.
